# Latanoprost Action Pathway (SMP0175204, PW176895)

Organism: Homo sapiens
Category: Drug Action

## Description
Latanoprost is a prostaglandin E1 analog that reduces the risk of NSAID-induced gastric ulcers. Latanoprost stimulates prostaglandin receptors on parietal cells in the stomach to reduce gastric acid secretion. Latanoprost activates prostaglandin EP3 receptors in parietal cells. Activation of this receptor triggers the Gi protein signaling cascade, inhibiting adenylate cyclase. Adenylate cyclase is responsible for converting ATP to cAMP, therefore, inhibition of adenylate cyclase reduces cytosolic cAMP concentration. cAMP is responsible for activating protein kinase A. With lower concentrations of cAMP, less protein kinase A is activated. Protein kinase A activates the proton pump in the luminal membrane of the parietal cell. The role of the proton pump is to secrete acid (H+) into the stomach lumen. With reduced protein kinase A activation, this decreases the activity of the proton pump, fewer H+ ions are pumped into the lumen, reducing the acidity and thus allowing stomach ulcers to heal and reducing the pain caused by the ulcers. Latanoprost may also promote ulcer healing by increasing mucus and bicarbonate secretion and thickening the mucosal bilayer so the mucosa can generate new cells.

## Reactions among these elements
1. Adenosine triphosphate => Pyrophosphate + cAMP; catalysed by Adenylate Cyclase  (ADCY10)
2. Water + Carbon dioxide => Hydrogen carbonate + Hydrogen Ion; catalysed by Carbonic anhydrase 1 (CA1)

## Proteins
cAMP-dependent protein kinase catalytic subunit alpha (PRKACA, P17612); cAMP-dependent protein kinase catalytic subunit beta (PRKACB, P22694); cAMP-dependent protein kinase type I-alpha regulatory subunit (PRKAR1A, P10644); cAMP-dependent protein kinase catalytic subunit gamma (PRKACG, P22612); cAMP-dependent protein kinase type I-beta regulatory subunit (PRKAR1B, P31321); cAMP-dependent protein kinase type II-beta regulatory subunit (PRKAR2B, P31323); cAMP-dependent protein kinase type II-alpha regulatory subunit (PRKAR2A, P13861); Prostaglandin E2 receptor EP3 subtype (PTGER3, P43115); Adenylate cyclase type 10 (ADCY10, Q96PN6); Solute carrier family 12 member 6 (SLC12A6, Q9UHW9); Chloride anion exchanger (SLC26A3, P40879); Carbonic anhydrase 1 (CA1, P00915); Potassium-transporting ATPase subunit beta (ATP4B, P51164); Potassium-transporting ATPase alpha chain 1 (ATP4A, P20648)

## Compounds and other labels in the diagram
Activation; Adenosine triphosphate; Carbon dioxide; Carbonic acid; Chloride ion; Hydrogen carbonate; Hydrogen Ion; Latanoprost; Magnesium; Potassium; Protein; Pyrophosphate; Water; Zinc (II) ion

## References
PMID 22615395, PMID 27656091, PMID 3104879, PMID 2121614, PMID 15489334, PMID 11423534, PMID 11932268, PMID 12609998, PMID 1656976, PMID 15057823, PMID 2160952